AMP biosynthesis via salvage pathway in Pandoraea pneumonica

Class: Purine metabolism. Proteins placed by automatic annotation (unreviewed entries).

Sub-pathway: AMP from ADP
Step 1 of 1: adenylate kinase (EC 2.7.4.3). Genes: adk (PPN31114_03346, A0A5E4WK75)
  AMP + ATP = 2 ADP [RHEA:12973]

Sub-pathway: AMP from adenine
Step 1 of 1: adenine phosphoribosyltransferase (EC 2.4.2.7). Genes: apt (PPN31114_02694, A0A5E4VKL2)
  AMP + diphosphate = 5-phospho-alpha-D-ribose 1-diphosphate + adenine [RHEA:16609]
